A KEGG organism pathway
Organism: Ignatzschineria larvae (Prokaryotes > Bacteria > other Gammaproteobacteria > Ignatzschineria)
Derived from the reference map by orthology, which does not show that the pathway is active here.
Only part of this genome's gene assignments is listed here.

Reaction sequence 1 (genes listed for only part of it)
1. Pimeloyl-[acyl-carrier protein] => 8-Amino-7-oxononanoate. Reaction R10124.
2. New starting compound: Pimeloyl-CoA => 8-Amino-7-oxononanoate. Reaction R03210.
3. 8-Amino-7-oxononanoate => 7,8-Diaminononanoate. S-Adenosyl-L-methionine + 8-Amino-7-oxononanoate <=> S-Adenosyl-4-methylthio-2-oxobutanoate + 7,8-Diaminononanoate (R03231, EC 2.6.1.62). Catalysed by adenosylmethionine---8-amino-7-oxononanoate aminotransferase: bioA (WMO13_05065).
4. 7,8-Diaminononanoate => Dethiobiotin. ATP + 7,8-Diaminononanoate + CO2 <=> ADP + Orthophosphate + Dethiobiotin (R03182, EC 6.3.3.3). Catalysed by dethiobiotin synthetase: bioD (WMO13_05050).
5. Dethiobiotin => Biotin. Dethiobiotin + Sulfur donor + 2 S-Adenosyl-L-methionine + 2 e- + 2 H+ <=> Biotin + 2 L-Methionine + 2 5'-Deoxyadenosine (R01078, EC 2.8.1.6). Catalysed by biotin synthase: bioB (WMO13_06945).

Reaction sequence 2 (genes listed for only part of it)
1. Malonyl-[acyl-carrier protein] => Malonyl-[acp] methyl ester. Reaction R09543.
2. Malonyl-[acp] methyl ester => 3-Ketoglutaryl-[acp] methyl ester. Malonyl-[acp] methyl ester + Malonyl-[acyl-carrier protein] <=> 3-Ketoglutaryl-[acp] methyl ester + CO2 + Acyl-carrier protein (R10115, EC 2.3.1.179, 2.3.1.41). Catalysed by 3-oxoacyl-[acyl-carrier-protein] synthase I: fabB (WMO13_02340); 3-oxoacyl-[acyl-carrier-protein] synthase II: fabF (WMO13_03200).
3. 3-Ketoglutaryl-[acp] methyl ester => 3-Hydroxyglutaryl-[acp] methyl ester. 3-Ketoglutaryl-[acp] methyl ester + NADPH + H+ <=> 3-Hydroxyglutaryl-[acp] methyl ester + NADP+ (R10116, EC 1.1.1.100). Catalysed by 3-oxoacyl-[acyl-carrier protein] reductase: fabG (WMO13_03190).
4. 3-Hydroxyglutaryl-[acp] methyl ester => Enoylglutaryl-[acp] methyl ester. 3-Hydroxyglutaryl-[acp] methyl ester <=> Enoylglutaryl-[acp] methyl ester + H2O (R10117, EC 4.2.1.59). Catalysed by 3-hydroxyacyl-[acyl-carrier-protein] dehydratase: fabZ (WMO13_02075).
5. Enoylglutaryl-[acp] methyl ester => Glutaryl-[acp] methyl ester. Reaction R10118.
6. Glutaryl-[acp] methyl ester => 3-Ketopimeloyl-[acp] methyl ester. Glutaryl-[acp] methyl ester + Malonyl-[acyl-carrier protein] <=> 3-Ketopimeloyl-[acp] methyl ester + CO2 + Acyl-carrier protein (R10119, EC 2.3.1.179, 2.3.1.41). Catalysed by 3-oxoacyl-[acyl-carrier-protein] synthase I: fabB; 3-oxoacyl-[acyl-carrier-protein] synthase II: fabF.
7. 3-Ketopimeloyl-[acp] methyl ester => 3-Hydroxypimeloyl-[acp] methyl ester. 3-Ketopimeloyl-[acp] methyl ester + NADPH + H+ <=> 3-Hydroxypimeloyl-[acp] methyl ester + NADP+ (R10120, EC 1.1.1.100). Catalysed by 3-oxoacyl-[acyl-carrier protein] reductase: fabG.
8. 3-Hydroxypimeloyl-[acp] methyl ester => Enoylpimeloyl-[acp] methyl ester. 3-Hydroxypimeloyl-[acp] methyl ester <=> Enoylpimeloyl-[acp] methyl ester + H2O (R10121, EC 4.2.1.59). Catalysed by 3-hydroxyacyl-[acyl-carrier-protein] dehydratase: fabZ.
9. Enoylpimeloyl-[acp] methyl ester => Pimeloyl-[acyl-carrier protein] methyl ester. Reaction R10122.
10. Pimeloyl-[acyl-carrier protein] methyl ester => Pimeloyl-[acyl-carrier protein]. Reaction R09725.

Further reactions
  8-Amino-7-(carboxyamino)nonanoate => Dethiobiotin. 8-Amino-7-(carboxyamino)nonanoate + ATP <=> Dethiobiotin + ADP + Orthophosphate (R12934, EC 6.3.3.3). Catalysed by dethiobiotin synthetase: bioD.

This pathway is Biotin metabolism - Ignatzschineria larvae.
KEGG pathway ilv00780
Class: Metabolism > Metabolism of cofactors and vitamins

Modules complete in this genome
  Biotin biosynthesis, pimeloyl-ACP/CoA => biotin (M00123)
